RNA biosynthesis > transcriptional regulation > transcription factor (Trihelix)
Ceratophyllum demersum, MapMan bin assignment (PLAZA 5.0)

Identifier: 15.5.20
Parent bin: RNA biosynthesis > transcriptional regulation

Genes assigned to this bin (30):
CDE02G1055 CDE02G1459 CDE02G2103 CDE02G3374 CDE02G3379 CDE02G4381 CDE03G0201 CDE03G0443 CDE04G1634 CDE04G1692 CDE04G1799 CDE04G1978 CDE04G1991 CDE04G2189 CDE04G2863 CDE06G2499 CDE06G2708 CDE07G1405 CDE08G0107 CDE08G0917 CDE09G0096 CDE09G0417 CDE09G1054 CDE10G0137 CDE10G0436
CDE11G0501 CDE11G1209 CDE12G0242 CDE12G0868 CDE12G0966
